Organism: Ceratophyllum demersum
Source: MapMan bin assignment (PLAZA 5.0)

Genes assigned to this bin (1):
- CDE05G2943

MapMan bin: Cytoskeleton organisation > microtubular network > microtubule Tubulin heterodimer formation > Augmin gamma-Tubulin Ring Complex recruiting complex > accessory component GIP1
Identifier: 20.1.2.2.10
Parent bin: Cytoskeleton organisation > microtubular network > microtubule Tubulin heterodimer formation > Augmin gamma-Tubulin Ring Complex recruiting complex
